Amino sugar and nucleotide sugar metabolism - Ferruginibacter albus
KEGG pathway fei00520
Organism: Ferruginibacter albus (Prokaryotes > Bacteria > Bacteroidota > Ferruginibacter)
The steps and any description are KEGG's general ones. This genome's genes are matched to them by orthology.
Class: Metabolism > Glycan biosynthesis and metabolism

UDP-Galf biosynthesis, UDP-Glc => UDP-Galf (module M01004, complete in this genome):
(1) UDP-glucose <=> UDP-alpha-D-galactose (R00291, EC 5.1.3.2). Catalysed by UDP-glucose 4-epimerase: galE (K9M53_01380).
(2) UDP-alpha-D-galactose <=> UDP-alpha-D-galactofuranose (R00505, EC 5.4.99.9). Catalysed by UDP-galactopyranose mutase: glf (K9M53_00685), glf (K9M53_05225).

UDP-MurNAc biosynthesis, Fru-6P => UDP-MurNAc (module M00995, partly present):
(1) D-Fructose 6-phosphate => D-Glucosamine 6-phosphate. L-Glutamine + D-Fructose 6-phosphate <=> L-Glutamate + D-Glucosamine 6-phosphate (R00768, EC 2.6.1.16). Catalysed by glutamine---fructose-6-phosphate transaminase (isomerizing): glmS (K9M53_12320).
(2) D-Glucosamine 6-phosphate <=> alpha-D-Glucosamine 1-phosphate. Reaction R02060. No gene is listed for this step.
(3) alpha-D-Glucosamine 1-phosphate => N-Acetyl-alpha-D-glucosamine 1-phosphate. Reaction R05332. No gene is listed for this step.
(4) N-Acetyl-alpha-D-glucosamine 1-phosphate => UDP-N-acetyl-alpha-D-glucosamine. Reaction R00416. No gene is listed for this step.
(5) UDP-N-acetyl-alpha-D-glucosamine => UDP-N-acetyl-3-(1-carboxyvinyl)-D-glucosamine. Phosphoenolpyruvate + UDP-N-acetyl-alpha-D-glucosamine <=> UDP-N-acetyl-3-(1-carboxyvinyl)-D-glucosamine + Orthophosphate (R00660, EC 2.5.1.7). Catalysed by UDP-N-acetylglucosamine 1-carboxyvinyltransferase: murA (K9M53_01265).
(6) UDP-N-acetyl-3-(1-carboxyvinyl)-D-glucosamine => UDP-N-acetylmuramate. UDP-N-acetylmuramate + NAD+ <=> UDP-N-acetyl-3-(1-carboxyvinyl)-D-glucosamine + NADH + H+ (R03191, EC 1.3.1.98). Catalysed by UDP-N-acetylmuramate dehydrogenase: murB (K9M53_04540). Alternatively: UDP-N-acetylmuramate + NADP+ <=> UDP-N-acetyl-3-(1-carboxyvinyl)-D-glucosamine + NADPH + H+ (R03192, EC 1.3.1.98). Catalysed by UDP-N-acetylmuramate dehydrogenase: murB.

UDP-Glc biosynthesis, Glc => UDP-Glc (module M00549, partly present):
(1) alpha-D-Glucose => alpha-D-Glucose 6-phosphate. ATP + alpha-D-Glucose <=> ADP + alpha-D-Glucose 6-phosphate (R01786, EC 2.7.1.2). Catalysed by glucokinase: K9M53_07915.
(2) alpha-D-Glucose 6-phosphate <=> D-Glucose 1-phosphate. D-Glucose 1-phosphate <=> alpha-D-Glucose 6-phosphate (R00959, EC 5.4.2.2). Catalysed by phosphoglucomutase: K9M53_07020.
(3) D-Glucose 1-phosphate <=> UDP-glucose. Reaction R00289. No gene is listed for this step.

GDP-Man biosynthesis, Man => GDP-Man (module M01015, partly present):
(1) D-Mannose => D-Mannose 6-phosphate. Reaction R01326. No gene is listed for this step.
(2) D-Mannose 6-phosphate <=> D-Mannose 1-phosphate (R01818, EC 5.4.2.8). Catalysed by phosphomannomutase: glmM (K9M53_09790).
(3) D-Mannose 1-phosphate <=> GDP-mannose. GTP + D-Mannose 1-phosphate <=> Diphosphate + GDP-mannose (R00885, EC 2.7.7.13). Catalysed by mannose-1-phosphate guanylyltransferase: K9M53_00280.

Further reactions:
* 1,6-Anhydro-N-acetyl-beta-muramate => N-Acetylmuramic acid 6-phosphate. ATP + 1,6-Anhydro-N-acetyl-beta-muramate + H2O <=> ADP + N-Acetylmuramic acid 6-phosphate (R12755, EC 2.7.1.170). Catalysed by anhydro-N-acetylmuramic acid kinase: K9M53_12505.
* UDP-glucose => UDP-glucuronate. UDP-glucose + H2O + 2 NAD+ <=> UDP-glucuronate + 2 NADH + 2 H+ (R00286, EC 1.1.1.22). Catalysed by UDPglucose 6-dehydrogenase: K9M53_02365.
* alpha-D-Galactose => alpha-D-Galactose 1-phosphate. ATP + alpha-D-Galactose <=> ADP + alpha-D-Galactose 1-phosphate (R01092, EC 2.7.1.6). Catalysed by galactokinase: galK (K9M53_04655).
* UDP-N-acetyl-alpha-D-glucosamine <=> UDP-N-acetyl-D-galactosamine (R00418, EC 5.1.3.7). Catalysed by UDP-N-acetylglucosamine/UDP-N-acetyl-alpha-D-glucosaminouronate 4-epimerase: K9M53_02380.
* alpha-D-Glucose 6-phosphate <=> beta-D-Fructose 6-phosphate (R02740, EC 5.3.1.9). Catalysed by glucose-6-phosphate isomerase: pgi (K9M53_08990).
* alpha-D-Glucose 6-phosphate <=> D-Fructose 6-phosphate (R13199, EC 5.3.1.9). Catalysed by glucose-6-phosphate isomerase: pgi.
* D-Glucose 1-phosphate <=> ADP-glucose. ATP + D-Glucose 1-phosphate <=> Diphosphate + ADP-glucose (R00948, EC 2.7.7.27). Catalysed by glucose-1-phosphate adenylyltransferase: K9M53_07935.
* 1,4-beta-D-Xylan => D-Xylose. D-Xylose + 1,4-beta-D-Xylan <=> 1,4-beta-D-Xylan + H2O (R01433, EC 3.2.1.37). Catalysed by xylan 1,4-beta-xylosidase: K9M53_04040.
* UDP-L-arabinose <=> UDP-L-arabinofuranose (R09009, EC 5.4.99.9). Catalysed by UDP-galactopyranose mutase: glf.
* GDP-L-fucose <=> GDP-4-dehydro-6-deoxy-D-mannose. GDP-L-fucose + NADP+ <=> GDP-4-dehydro-6-deoxy-D-mannose + NADPH + H+ (R05692, EC 1.1.1.271). Catalysed by GDP-L-fucose synthase: K9M53_08860.

Other genes on the map:
* K9M53_13105: N-acetylneuraminate synthase family protein [K01654; EC 2.5.1.56]
* K9M53_02375: nucleotide sugar dehydrogenase [K02474; EC 1.1.1.136, 1.1.1.-]
* K9M53_02360: DegT/DnrJ/EryC1/StrS family aminotransferase [K13017; EC 2.6.1.98]
* K9M53_05455: GDP-mannose 4,6-dehydratase [K01711; EC 4.2.1.47]
* gmd (K9M53_05470): GDP-mannose 4,6-dehydratase [K01711; EC 4.2.1.47]
* K9M53_05440: GDP-mannose 4,6-dehydratase [K15856; EC 1.1.1.281]
* K9M53_00750: DegT/DnrJ/EryC1/StrS aminotransferase family protein [K13010; EC 2.6.1.102]
* K9M53_08810: DegT/DnrJ/EryC1/StrS family aminotransferase [K13010; EC 2.6.1.102]

Modules complete in this genome:
* UDP-Galf biosynthesis, UDP-Glc => UDP-Galf (M01004)
